2-deoxy-D-ribose 1-phosphate degradation in Algorimicrobium echini

Class: Carbohydrate degradation. Proteins placed by automatic annotation (unreviewed entries).

Sub-pathway: D-glyceraldehyde 3-phosphate and acetaldehyde from 2-deoxy-alpha-D-ribose 1-phosphate
Step 2 of 2: deoxyribose-phosphate aldolase (EC 4.1.2.4). Genes: deoC (SAMN04487989_10472, A0A1I5BYU0)
  2-deoxy-D-ribose 5-phosphate = D-glyceraldehyde 3-phosphate + acetaldehyde [RHEA:12821]
